# Protein modification > lipidation > glycophosphatidylinositol (GPI) anchor addition

Organism: Phyllostachys edulis
Source: MapMan bin assignment (PLAZA 5.0)

Protein modification > lipidation > glycophosphatidylinositol (GPI) anchor addition > GPI pre-assembly (24):
PH02Gene45957, PH02Gene43755, PH02Gene11102, PH02Gene43287, PH02Gene37383, PH02Gene37113, PH02Gene20505, PH02Gene41320, PH02Gene39383, PH02Gene31110, PH02Gene01159, PH02Gene37385, PH02Gene47655, PH02Gene05672, PH02Gene29603, PH02Gene21717, PH02Gene00855, PH02Gene09258, PH02Gene29899, PH02Gene33437, PH02Gene36102, PH02Gene25989, PH02Gene46422, PH02Gene39461

Protein modification > lipidation > glycophosphatidylinositol (GPI) anchor addition > GPI transamidase complex (10):
PH02Gene06115, PH02Gene45010, PH02Gene36461, PH02Gene34106, PH02Gene03839, PH02Gene09438, PH02Gene38011, PH02Gene41770, PH02Gene24211, PH02Gene33700

Identifier: 18.3.4
Parent bin: Protein modification > lipidation
Child terms with annotated genes: Protein modification > lipidation > glycophosphatidylinositol (GPI) anchor addition > GPI pre-assembly (24); Protein modification > lipidation > glycophosphatidylinositol (GPI) anchor addition > GPI transamidase complex (10)
